Proline degradation in Mycetohabitans rhizoxinica HKI 454

Genome GCF_000198775.1 (Betaproteobacteria); 2 of 2 orthologous groups present.

- AdhE, Succinate-semialdehyde dehydrogenase (COG1012; EC 1.2.1.16): RBRH_RS00895 (WP_041753979.1, 487 aa), RBRH_RS04900 (WP_013434893.1, 490 aa), RBRH_RS05110 (WP_013434938.1, 559 aa), RBRH_RS07830 (WP_013435612.1, 507 aa), RBRH_RS13805 (WP_013428703.1, 481 aa), RBRH_RS15010 (WP_013428991.1, 496 aa)
- PutA, Proline dehydrogenase (COG0506; EC 1.5.5.2): RBRH_RS00580 (WP_013433919.1, 1307 aa)
